Organism: Solemya pervernicosa gill symbiont. Proteins placed by automatic annotation (unreviewed entries).

Sub-pathway: 1-deoxy-D-xylulose 5-phosphate from D-glyceraldehyde 3-phosphate and pyruvate
Step 1 of 1: 1-deoxy-D-xylulose-5-phosphate synthase (EC 2.2.1.7). Genes: dxs (BOW53_14080, A0A1T2L1E0)
  D-glyceraldehyde 3-phosphate + pyruvate + H(+) = 1-deoxy-D-xylulose 5-phosphate + CO2 [RHEA:12605]

Pathway: 1-deoxy-D-xylulose 5-phosphate biosynthesis (metabolic intermediate biosynthesis) in Solemya pervernicosa gill symbiont.
